One subsystem of EMBL GEMs Ornithinibacillus halophilus IBRC M 10683, a genome-scale metabolic model of Ornithinibacillus halophilus IBRC M 10683: 13 reactions and 13 genes.
The model file names no subsystems; reactions are grouped by the subsystem or pathway that their identifiers have in BiGG, VMH, KEGG or MetaCyc, so a group may be only a fragment of its pathway.

1. Alanyl aminopeptidase (cys-gly), EC 3.4.13.18
   Cys-Gly + H2O -> L-Cysteine + Glycine  (cytosol)
   Genes: WP_072888416.1 or WP_072891004.1

2. Cysteine synthase  Thiosulfate, EC 2.5.1.47, 2.5.1.49, 4.2.99.8
   O-Acetyl-L-serine + Reduced thioredoxin + Thiosulfate <-> Acetate + L-Cysteine + H+ + Sulfite + Oxidized thioredoxin  (cytosol)
   Genes: WP_072891153.1

3. Cysteine Desulfhydrase, EC 4.4.1.8
   L-Cysteine + H2O -> Hydrogen sulfide + Ammonium + Pyruvate  (cytosol)
   Genes: WP_072891141.1

4. Cysteine synthase, EC 2.5.1.65
   O-Acetyl-L-serine + Hydrogen sulfide -> Acetate + L-Cysteine + H+  (cytosol)
   Genes: WP_072887203.1

5. Cysteine transaminase, EC 2.6.1.3
   2-Oxoglutarate + L-Cysteine <-> L-Glutamate + Mercaptopyruvate  (cytosol)
   Genes: WP_072888631.1

6. Cysteine synthase, EC 2.5.1.47, 2.5.1.65
   O-Acetyl-L-serine + Hydrogen sulfide -> Acetate + L-Cysteine  (cytosol)
   Genes: WP_072891153.1

7. Sulfate adenyltransferase, EC 2.7.7.4
   ATP + GTP + H2O + Sulfate -> Adenosine 5'-phosphosulfate + GDP + Phosphate + Diphosphate  (cytosol)
   Genes: WP_072890016.1

8. Adenylyl-sulfate kinase, EC 2.7.1.25
   Adenosine 5'-phosphosulfate + ATP -> ADP + H+ + 3'-Phosphoadenylyl sulfate  (cytosol)
   Genes: WP_072889587.1

9. Phosphoadenylyl-sulfate reductase (thioredoxin), EC 1.8.4.8
   3'-Phosphoadenylyl sulfate + Reduced thioredoxin -> 2 H+ + Adenosine 3',5'-bisphosphate + Sulfite + Oxidized thioredoxin  (cytosol)
   Genes: WP_072891083.1

10. 3',5'-bisphosphate nucleotidase, EC 3.1.3.7
   H2O + Adenosine 3',5'-bisphosphate -> AMP + Phosphate  (cytosol)

11. Phosphoadenylyl-sulfate reductase (glutaredoxin), EC 1.8.4.8
   Glutaredoxin (reduced) + 3'-Phosphoadenylyl sulfate -> Glutaredoxin (oxidized) + 2 H+ + Adenosine 3',5'-bisphosphate + Sulfite  (cytosol)
   Genes: WP_072891055.1

12. Serine O-acetyltransferase, EC 2.3.1.30
   Acetyl-CoA + L-Serine <-> O-Acetyl-L-serine + CoA  (cytosol)
   Genes: WP_072890053.1 or WP_072890489.1

13. O-acetyl-L-serine sulfhydrylase, EC 2.5.1.47
   O-Acetyl-L-serine + Thiosulfate -> Acetate + S-Sulfo-L-cysteine  (cytosol)
   Genes: WP_072886945.1 or WP_072891153.1

Genes: WP_072889587.1, WP_072891153.1, WP_072888416.1, WP_072891004.1, WP_072891141.1, WP_072887203.1, WP_072888631.1, WP_072891083.1, WP_072891055.1, WP_072890016.1, WP_072890053.1, WP_072890489.1, WP_072886945.1

Subsystem: Cysteine Metabolism